Organism: Nocardioides mesophilus. Proteins placed by automatic annotation (unreviewed entries).

Sub-pathway: iminoaspartate from L-aspartate (oxidase route)
Step 1 of 1: L-aspartate oxidase (EC 1.4.3.16). Genes: H9L09_11255 (A0A7G9R6J6)
  L-aspartate + O2 = iminosuccinate + H2O2 [RHEA:25876]

Sub-pathway: nicotinate D-ribonucleotide from nicotinate
Step 1 of 1: nicotinate phosphoribosyltransferase (EC 6.3.4.21). Genes: H9L09_03425 (A0A7G9RGT3)
  5-phospho-alpha-D-ribose 1-diphosphate + nicotinate + ATP + H2O = nicotinate beta-D-ribonucleotide + ADP + phosphate + diphosphate [RHEA:36163]

Sub-pathway: quinolinate from L-kynurenine
Step 2 of 3: kynureninase (EC 3.7.1.3). Genes: kynU (H9L09_04805, A0A7G9RGW4)
  3-hydroxy-L-kynurenine + H2O = 3-hydroxyanthranilate + L-alanine + H(+) [RHEA:25143]
  L-kynurenine + H2O = anthranilate + L-alanine + H(+) [RHEA:16813]

Sub-pathway: quinolinate from iminoaspartate
Step 1 of 1: quinolinate synthase (EC 2.5.1.72). Genes: nadA (H9L09_01510, A0A7G9RC72)
  iminosuccinate + dihydroxyacetone phosphate = quinolinate + phosphate + 2 H2O + H(+) [RHEA:25888]

Sub-pathway: nicotinate D-ribonucleotide from quinolinate
Step 1 of 1: nicotinate-nucleotide diphosphorylase (carboxylating) (EC 2.4.2.19). Genes: H9L09_11260 (A0A7G9R6J7)
  nicotinate beta-D-ribonucleotide + CO2 + diphosphate = quinolinate + 5-phospho-alpha-D-ribose 1-diphosphate + 2 H(+) [RHEA:12733]

Sub-pathway: deamido-NAD(+) from nicotinate D-ribonucleotide
Step 1 of 1: nicotinate-nucleotide adenylyltransferase (EC 2.7.7.18). Genes: nadD (H9L09_02630, A0A7G9RGR5)
  nicotinate beta-D-ribonucleotide + ATP + H(+) = deamido-NAD(+) + diphosphate [RHEA:22860]

Sub-pathway: NAD(+) from deamido-NAD(+) (L-Gln route)
Step 1 of 1: NAD(+) synthase (glutamine-hydrolyzing) (EC 6.3.5.1). Genes: nadE (H9L09_01875, A0A7G9RCD5)
  deamido-NAD(+) + L-glutamine + ATP + H2O = L-glutamate + AMP + diphosphate + NAD(+) + H(+) [RHEA:24384]

Pathway: NAD(+) biosynthesis (cofactor biosynthesis) in Nocardioides mesophilus.
